L-arginine biosynthesis in Kribbella steppae

Class: Amino-acid biosynthesis. Proteins placed by automatic annotation (unreviewed entries).

Sub-pathway: N(2)-acetyl-L-ornithine from L-glutamate
Step 1 of 4: amino-acid N-acetyltransferase (EC 2.3.1.1); glutamate N-acetyltransferase (EC 2.3.1.35). Genes: argJ (EV652_10212, A0A4R2HTQ3)
  L-glutamate + acetyl-CoA = N-acetyl-L-glutamate + CoA + H(+) [RHEA:24292]
  N(2)-acetyl-L-ornithine + L-glutamate = N-acetyl-L-glutamate + L-ornithine [RHEA:15349]
Step 2 of 4: acetylglutamate kinase (EC 2.7.2.8). Genes: argB (EV652_10211, A0A4R2HS61)
  N-acetyl-L-glutamate + ATP = N-acetyl-L-glutamyl 5-phosphate + ADP [RHEA:14629]
Step 3 of 4: N-acetyl-gamma-glutamyl-phosphate reductase (EC 1.2.1.38). Genes: argC (EV652_10213, A0A4R2HSI3)
  N-acetyl-L-glutamate 5-semialdehyde + phosphate + NADP(+) = N-acetyl-L-glutamyl 5-phosphate + NADPH + H(+) [RHEA:21588]
Step 4 of 4: acetylornithine transaminase (EC 2.6.1.11). Genes: argD (EV652_10210, A0A4R2HSL6)
  N(2)-acetyl-L-ornithine + 2-oxoglutarate = N-acetyl-L-glutamate 5-semialdehyde + L-glutamate [RHEA:18049]

Sub-pathway: carbamoyl phosphate from bicarbonate
Step 1 of 1: carbamoyl-phosphate synthase (glutamine-hydrolyzing) (EC 6.3.5.5). Genes: carA (EV652_104210, A0A4R2HN68)
  hydrogencarbonate + L-glutamine + 2 ATP + H2O = carbamoyl phosphate + L-glutamate + 2 ADP + phosphate + 2 H(+) [RHEA:18633]
  L-glutamine + H2O = L-glutamate + NH4(+) [RHEA:15889]
Step 1 of 1: carbamoyl-phosphate synthase (glutamine-hydrolyzing) (EC 6.3.5.5); carbamoyl-phosphate synthase (ammonia) (EC 6.3.4.16). Genes: carB (EV652_104209, A0A4R2HN24)
  hydrogencarbonate + L-glutamine + 2 ATP + H2O = carbamoyl phosphate + L-glutamate + 2 ADP + phosphate + 2 H(+) [RHEA:18633]
  hydrogencarbonate + NH4(+) + 2 ATP = carbamoyl phosphate + 2 ADP + phosphate + 2 H(+) [RHEA:18029]

Sub-pathway: L-arginine from L-ornithine and carbamoyl phosphate
Step 2 of 3: argininosuccinate synthase (EC 6.3.4.5). Genes: argG (EV652_109281, A0A4R2HB22)
  L-citrulline + L-aspartate + ATP = 2-(N(omega)-L-arginino)succinate + AMP + diphosphate + H(+) [RHEA:10932]
Step 3 of 3: argininosuccinate lyase (EC 4.3.2.1). Genes: argH (EV652_1025, A0A4R2HRM9)
  2-(N(omega)-L-arginino)succinate = fumarate + L-arginine [RHEA:24020]

Not placed at a step:
Other members. Genes: argR (EV652_1028, A0A4R2HRT0)
